Pyridoxal 5'-phosphate biosynthesis in Actinosynnema pretiosum

Class: Cofactor biosynthesis. Proteins placed by automatic annotation (unreviewed entries).

Member: pyridoxal 5'-phosphate synthase (glutamine hydrolyzing) (EC 4.3.3.6). Genes: pdxS (CNX65_10745, A0A290Z3V2)
  aldehydo-D-ribose 5-phosphate + D-glyceraldehyde 3-phosphate + L-glutamine = pyridoxal 5'-phosphate + L-glutamate + phosphate + 3 H2O + H(+) [RHEA:31507]
Member: pyridoxal 5'-phosphate synthase (glutamine hydrolyzing) (EC 4.3.3.6); glutaminase (EC 3.5.1.2). Genes: pdxT (CNX65_10750, A0A290Z3U0)
  aldehydo-D-ribose 5-phosphate + D-glyceraldehyde 3-phosphate + L-glutamine = pyridoxal 5'-phosphate + L-glutamate + phosphate + 3 H2O + H(+) [RHEA:31507]
  L-glutamine + H2O = L-glutamate + NH4(+) [RHEA:15889]
